Organism: Citrus x clementina. Proteins placed by automatic annotation (unreviewed entries).

Other members. Genes: CICLE_v10015592mg (V4TPL1)

Pathway: FMN biosynthesis (cofactor biosynthesis) in Citrus x clementina.
